EMBL GEMs Ectothiorhodosinus mongolicus M9: Arginine and proline metabolism
Organism: Ectothiorhodosinus mongolicus M9
27 reactions and 21 genes.
The model file names no subsystems; reactions are grouped by the subsystem or pathway that their identifiers have in BiGG, VMH, KEGG or MetaCyc, so a group may be only a fragment of its pathway.

1. Acetylornithine deacetylase (ACODA), EC 3.5.1.16
   N2-Acetyl-L-ornithine + H2O → Acetate + Ornithine  (cytosol)
   Genes: WP_084178642.1

2. Ornithine carbamoyltransferase (OCBT), EC 2.1.3.3
   Carbamoyl phosphate + Ornithine ⇌ L-Citrulline + H+ + Phosphate  (cytosol)
   Genes: WP_076754503.1

3. Argininosuccinate synthase (ARGSS), EC 6.3.4.5
   L-Aspartate + ATP + L-Citrulline → AMP + N(omega)-(L-Arginino)succinate + H+ + Diphosphate  (cytosol)
   Genes: WP_076754488.1

4. Argininosuccinate lyase (ARGSL), EC 4.3.2.1
   N(omega)-(L-Arginino)succinate ⇌ L-Arginine + Fumarate  (cytosol)
   Genes: WP_076755506.1

5. Arginine decarboxylase (ARGDC), EC 4.1.1.19
   L-Arginine + H+ → Agmatine + CO2  (cytosol)
   Genes: WP_076755596.1

6. Acetylornithine transaminase (ACOTA), EC 2.6.1.11
   N2-Acetyl-L-ornithine + 2-Oxoglutarate ⇌ N-Acetyl-L-glutamate 5-semialdehyde + L-Glutamate  (cytosol)
   Genes: WP_076754502.1

7. N-acetyl-g-glutamyl-phosphate reductase (AGPR), EC 1.2.1.38
   N-Acetyl-L-glutamate 5-semialdehyde + NADP+ + Phosphate ⇌ N-Acetyl-L-glutamyl 5-phosphate + H+ + NADPH  (cytosol)
   Genes: WP_076755968.1

8. N-acetylglutamate synthase (ACGS), EC 2.3.1.1
   Acetyl-CoA + L-Glutamate → N-Acetyl-L-glutamate + CoA + H+  (cytosol)
   Genes: WP_076754932.1 or WP_076755899.1

9. Acetylglutamate kinase (ACGK), EC 2.7.2.8
   N-Acetyl-L-glutamate + ATP → N-Acetyl-L-glutamyl 5-phosphate + ADP  (cytosol)
   Genes: WP_076755916.1

10. Glutamate 5-kinase (GLU5K), EC 2.7.2.11
   ATP + L-Glutamate → ADP + L-Glutamate 5-phosphate  (cytosol)
   Genes: WP_076755649.1

11. Glutamate-5-semialdehyde dehydrogenase (G5SD), EC 1.2.1.41
   L-Glutamate 5-phosphate + H+ + NADPH → L-Glutamate 5-semialdehyde + NADP+ + Phosphate  (cytosol)
   Genes: WP_084178601.1

12. L-glutamate 5-semialdehyde dehydratase (spontaneous) (G5SADs)
   L-Glutamate 5-semialdehyde → 1-Pyrroline-5-carboxylate + H+ + H2O  (cytosol)
   Genes: none (spontaneous)

13. Pyrroline-5-carboxylate reductase (P5CR), EC 1.5.1.2
   1-Pyrroline-5-carboxylate + 2 H+ + NADPH → NADP+ + L-Proline  (cytosol)
   Genes: WP_076755622.1

14. Adenosylmethionine decarboxylase (ADMDC), EC 4.1.1.50
   S-Adenosyl-L-methionine + H+ → S-Adenosylmethioninamine + CO2  (cytosol)

15. Spermidine synthase (SPMS), EC 2.5.1.16
   S-Adenosylmethioninamine + Putrescine → 5-Methylthioadenosine + H+ + Spermidine  (cytosol)

16. 5  methylthioadenosine phosphorylase (MTAP), EC 2.4.2.28
   5-Methylthioadenosine + Phosphate → Adenine + 5-Methylthio-5-deoxy-D-ribose 1-phosphate  (cytosol)
   Genes: WP_076754061.1

17. 5-methylthioribose-1-phosphate isomerase (MTRI), EC 5.3.1.23
   5-Methylthio-5-deoxy-D-ribose 1-phosphate ⇌ 5-Methylthio-5-deoxy-D-ribulose 1-phosphate  (cytosol)
   Genes: WP_076755117.1

18. 5-Methylthio-5-deoxy-D-ribulose 1-phosphate dehydratase (MDRPD), EC 4.2.1.109
   5-Methylthio-5-deoxy-D-ribulose 1-phosphate → H2O + 2,3-diketo-5-methylthio-1-phosphopentane  (cytosol)

19. 2,3-diketo-5-methylthio-1-phosphopentane degradation reaction (DKMPPD)
   H2O + O2 + 2,3-diketo-5-methylthio-1-phosphopentane → Formate + 2 H+ + Phosphate + 2-keto-4-methylthiobutyrate  (cytosol)

20. Aminopeptidase (pro-gly) (AMPTASEPG)
   H2O + L-Prolinylglycine → Glycine + L-Proline  (cytosol)
   Genes: WP_076754250.1 or WP_076755750.1 or WP_076756086.1

21. Arginine decarboxylase (ARGDCpp), EC 4.1.1.19
   L-Arginine + H+ → Agmatine + CO2  (periplasm)
   Genes: WP_076755596.1

22. Carbamoyl-phosphate synthase (glutamine-hydrolysing) (CBPS), EC 6.3.5.5
   2 ATP + L-Glutamine + H2O + Bicarbonate → 2 ADP + Carbamoyl phosphate + L-Glutamate + 2 H+ + Phosphate  (cytosol)
   Genes: WP_076754686.1 or WP_076754687.1 or (WP_076754686.1 and WP_076754687.1)

23. Putrescine Transaminase (PTRCTA), EC 2.6.1.82
   2-Oxoglutarate + Putrescine → 4-Aminobutanal + L-Glutamate  (cytosol)

24. Aminobutyraldehyde dehydrogenase (ABUTD), EC 1.2.1.3
   4-Aminobutanal + H2O + NAD+ → 4-Aminobutanoate + 2 H+ + NADH  (cytosol)
   Genes: WP_076756283.1

25. 4-aminobutyrate transaminase (ABTA), EC 2.6.1.19
   4-Aminobutanoate + 2-Oxoglutarate → L-Glutamate + Succinic semialdehyde  (cytosol)
   Genes: WP_076754502.1

26. Succinate-semialdehyde dehydrogenase (NAD) (SSALx), EC 1.2.1.24
   H2O + NAD+ + Succinic semialdehyde → 2 H+ + NADH + Succinate  (cytosol)
   Genes: WP_076756283.1

27. Succinate-semialdehyde dehydrogenase (NADP) (SSALy), EC 1.2.1.79
   H2O + NADP+ + Succinic semialdehyde → 2 H+ + NADPH + Succinate  (cytosol)
   Genes: WP_076756283.1

Genes: WP_076754502.1, WP_076756283.1, WP_076755916.1, WP_076754932.1, WP_076755899.1, WP_084178642.1, WP_076755968.1, WP_076754250.1, WP_076755750.1, WP_076756086.1, WP_076755596.1, WP_076755506.1, WP_076754488.1, WP_076754686.1, WP_076754687.1, WP_084178601.1, WP_076755649.1, WP_076754061.1, WP_076755117.1, WP_076754503.1, WP_076755622.1